Arginine and proline metabolism in unclassified Ruminococcaceae (metagenomic species pangenome msp_0891)
Subsystem of Gut microbiome atlas model msp_0891, a genome-scale metabolic model of unclassified Ruminococcaceae (metagenomic species pangenome msp_0891). It holds 18 reactions.
The model file names no subsystems; reactions are grouped by the subsystem or pathway that their identifiers have in BiGG, VMH, KEGG or MetaCyc, so a group may be only a fragment of its pathway.

1. L-Arginine carboxy-lyase, EC 4.1.1.19
   L-Arginine + H+ => CO2 + Agmatine  (cytosol)

2. Agmatine amidinohydrolase, EC 3.5.3.11
   H2O + Agmatine => Urea + Putrescine  (cytosol)

3. putrescine:2-oxoglutarate aminotransferase, EC 2.6.1.29, 2.6.1.82
   2-Oxoglutarate + Putrescine <=> L-Glutamate + 4-Aminobutanal  (cytosol)

4. ATP:L-glutamate 5-phosphotransferase, EC 2.7.2.11
   ATP + L-Glutamate + H+ <=> ADP + L-Glutamyl 5-phosphate  (cytosol)

5. L-Glutamate-5-semialdehyde:NADP+ 5-oxidoreductase (phosphorylationg), EC 1.2.1.41
   NADP + Phosphate + L-Glutamate5-semialdehyde <=> NADPH + L-Glutamyl 5-phosphate  (cytosol)

6. Acetyl-CoA:L-glutamate N-acetyltransferase, EC 2.3.1.1
   Acetyl-CoA + L-Glutamate => CoA + H+ + N-Acetyl-L-glutamate  (cytosol)

7. N2-Acetyl-L-ornithine:L-glutamate N-acetyltransferase, EC 2.3.1.35
   L-Glutamate + N-Acetylornithine <=> Ornithine + N-Acetyl-L-glutamate  (cytosol)

8. L-Ornithine carboxy-lyase, EC 4.1.1.17
   Ornithine + H+ => CO2 + Putrescine  (cytosol)

9. Carbamoyl-phosphate:L-ornithine carbamoyltransferase, EC 2.1.3.3
   Ornithine + Carbamoylphosphate => Phosphate + 2 H+ + Citrulline  (cytosol)

10. ATP:N-acetyl-L-glutamate 5-phosphotransferase, EC 2.7.2.8
   ATP + H+ + N-Acetyl-L-glutamate <=> ADP + n-acetylglutamyl-phosphate  (cytosol)

11. N-Acetyl-L-glutamate-5-semialdehyde:NADP+ 5-oxidoreductase, EC 1.2.1.38
   NADP + Phosphate + 2-Acetamido-5-oxopentanoate <=> NADPH + n-acetylglutamyl-phosphate  (cytosol)

12. N2-Acetyl-L-ornithine:2-oxoglutarate aminotransferase, EC 2.6.1.11
   2-Oxoglutarate + N-Acetylornithine <=> L-Glutamate + 2-Acetamido-5-oxopentanoate  (cytosol)

13. 4-aminobutanal:NAD+ 1-oxidoreductase, EC 1.2.1.19, 1.2.1.3
   H2O + NAD + 4-Aminobutanal => NADH + 2 H+ + GABA  (cytosol)

14. L-Proline:NAD+ 5-oxidoreductase, EC 1.5.1.2
   NAD + L-Proline <=> NADH + H+ + 1-Pyrroline-5-carboxylate  (cytosol)

15. L-Proline:NADP+ 5-oxidoreductase, EC 1.5.1.2
   NADP + L-Proline <=> NADPH + H+ + 1-Pyrroline-5-carboxylate  (cytosol)

16. trans-4-Hydroxy-L-proline:NAD+ 5-oxidoreductase, EC 1.5.1.2, 1.5.1.12
   NAD + trans-4-Hydroxy-L-proline <=> NADH + H+ + 3-Hydroxy-L-1-pyrroline-5-carboxylate  (cytosol)

17. trans-4-Hydroxy-L-proline:NADP+ 5-oxidoreductase, EC 1.5.1.2, 1.5.1.12
   NADP + trans-4-Hydroxy-L-proline <=> NADPH + H+ + 3-Hydroxy-L-1-pyrroline-5-carboxylate  (cytosol)

18. N-Acetylputrescine:oxygen, EC 1.4.3.4
   H2O + O2 + N-Acetylputrescine => NH3 + H2O2 + N4-Acetylaminobutanal  (cytosol)